Urea degradation in Roseovarius atlanticus

Class: Nitrogen metabolism. Proteins placed by automatic annotation (unreviewed entries).

Sub-pathway: CO(2) and NH(3) from urea (urease route)
Step 1 of 1: urease (EC 3.5.1.5). Genes: ureA (XM53_05840, A0A0T5NYR8), ureB (XM53_05850, A0A0T5NYU6), ureC (XM53_05860, A0A0T5NYV3)
  urea + 2 H2O + H(+) = hydrogencarbonate + 2 NH4(+) [RHEA:20557]
